Cell cycle organisation > cytokinesis > phragmoplast disassembly > Katanin ATP-dependent microtubule severing complex > catalytic component
Avicennia marina, MapMan bin assignment (PLAZA 5.0)

Identifier: 13.4.4.2.1
Parent bin: Cell cycle organisation > cytokinesis > phragmoplast disassembly > Katanin ATP-dependent microtubule severing complex

Genes assigned to this bin (1):
- MSTRG.11097
